GSVIVG01008164001 targets
Vitis vinifera, PlantRegMap

Method: promoter scan with the factor's binding motif, no further support

Genes with the motif in their promoter (839):
GSVIVG01025596001, GSVIVG01031035001, GSVIVG01010187001, GSVIVG01019850001, GSVIVG01037100001, GSVIVG01029048001, GSVIVG01034580001, GSVIVG01009943001, GSVIVG01006476001, GSVIVG01035462001, GSVIVG01026889001, GSVIVG01008078001, GSVIVG01031570001, GSVIVG01036596001, GSVIVG01030194001, GSVIVG01016657001, GSVIVG01004788001, GSVIVG01007965001, GSVIVG01006408001, GSVIVG01000938001, GSVIVG01009178001, GSVIVG01005932001, GSVIVG01010259001, GSVIVG01024003001, GSVIVG01036788001,
GSVIVG01015577001, GSVIVG01013699001, GSVIVG01036444001, GSVIVG01014862001, GSVIVG01005414001, GSVIVG01027510001, GSVIVG01004375001, GSVIVG01013156001, GSVIVG01021015001, GSVIVG01013860001, GSVIVG01021575001, GSVIVG01034172001, GSVIVG01009924001, GSVIVG01016576001, GSVIVG01034141001, GSVIVG01032527001, GSVIVG01019483001, GSVIVG01033975001, GSVIVG01026415001, GSVIVG01028941001, GSVIVG01009936001, GSVIVG01028404001, GSVIVG01008047001, GSVIVG01022271001, GSVIVG01032675001,
GSVIVG01026494001, GSVIVG01034739001, GSVIVG01028749001, GSVIVG01028710001, GSVIVG01003352001, GSVIVG01027327001, GSVIVG01034714001, GSVIVG01000130001, GSVIVG01024708001, GSVIVG01024950001, GSVIVG01025423001, GSVIVG01016436001, GSVIVG01028651001, GSVIVG01012230001, GSVIVG01036037001, GSVIVG01034690001, GSVIVG01036557001, GSVIVG01032491001, GSVIVG01019077001, GSVIVG01036604001, GSVIVG01024198001, GSVIVG01000251001, GSVIVG01024195001, GSVIVG01004840001, GSVIVG01018744001,
GSVIVG01037043001, GSVIVG01026455001, GSVIVG01034957001, GSVIVG01031150001, GSVIVG01035788001, GSVIVG01019935001, GSVIVG01024661001, GSVIVG01016510001, GSVIVG01015880001, GSVIVG01007770001, GSVIVG01032408001, GSVIVG01035662001, GSVIVG01015265001, GSVIVG01009364001, GSVIVG01009915001, GSVIVG01012699001, GSVIVG01030328001, GSVIVG01028056001, GSVIVG01034860001, GSVIVG01012701001, GSVIVG01025364001, GSVIVG01031125001, GSVIVG01007128001, GSVIVG01033499001, GSVIVG01017652001,
GSVIVG01028053001, GSVIVG01035629001, GSVIVG01026070001, GSVIVG01024475001, GSVIVG01025001001, GSVIVG01037663001, GSVIVG01017247001, GSVIVG01017086001, GSVIVG01006396001, GSVIVG01008978001, GSVIVG01014580001, GSVIVG01027315001, GSVIVG01004256001, GSVIVG01035456001, GSVIVG01001185001, GSVIVG01033747001, GSVIVG01022605001, GSVIVG01031177001, GSVIVG01029417001, GSVIVG01019710001, GSVIVG01005720001, GSVIVG01022117001, GSVIVG01005877001, GSVIVG01038734001, GSVIVG01029548001,
GSVIVG01006248001, GSVIVG01011615001, GSVIVG01007758001, GSVIVG01016652001, GSVIVG01026446001, GSVIVG01010467001, GSVIVG01004255001, GSVIVG01037653001, GSVIVG01034990001, GSVIVG01003653001, GSVIVG01021807001, GSVIVG01028025001, GSVIVG01014386001, GSVIVG01018464001, GSVIVG01002468001, GSVIVG01025743001, GSVIVG01022030001, GSVIVG01025000001, GSVIVG01029408001, GSVIVG01007637001, GSVIVG01033745001, GSVIVG01019883001, GSVIVG01015219001, GSVIVG01035061001, GSVIVG01007623001,
GSVIVG01007187001, GSVIVG01024342001, GSVIVG01016245001, GSVIVG01025081001, GSVIVG01030771001, GSVIVG01003080001, GSVIVG01020704001, GSVIVG01026991001, GSVIVG01025936001, GSVIVG01025542001, GSVIVG01018521001, GSVIVG01036958001, GSVIVG01027137001, GSVIVG01030549001, GSVIVG01000914001, GSVIVG01033769001, GSVIVG01024808001, GSVIVG01024022001, GSVIVG01022882001, GSVIVG01032450001, GSVIVG01020895001, GSVIVG01035133001, GSVIVG01015387001, GSVIVG01036633001, GSVIVG01035565001,
GSVIVG01021482001, GSVIVG01008573001, GSVIVG01009745001, GSVIVG01028174001, GSVIVG01019857001, GSVIVG01015851001, GSVIVG01003950001, GSVIVG01029356001, GSVIVG01019425001, GSVIVG01029331001, GSVIVG01015560001, GSVIVG01028133001, GSVIVG01018233001, GSVIVG01025578001, GSVIVG01030124001, GSVIVG01013438001, GSVIVG01007782001, GSVIVG01017151001, GSVIVG01010538001, GSVIVG01028011001, GSVIVG01033943001, GSVIVG01009539001, GSVIVG01002034001, GSVIVG01015578001, GSVIVG01034041001,
GSVIVG01022306001, GSVIVG01032991001, GSVIVG01009240001, GSVIVG01031464001, GSVIVG01038590001, GSVIVG01032483001, GSVIVG01028326001, GSVIVG01030751001, GSVIVG01033667001, GSVIVG01035726001, GSVIVG01035406001, GSVIVG01031777001, GSVIVG01000959001, GSVIVG01011708001, GSVIVG01000134001, GSVIVG01002260001, GSVIVG01017688001, GSVIVG01029989001, GSVIVG01032975001, GSVIVG01009629001, GSVIVG01007919001, GSVIVG01031326001, GSVIVG01012894001, GSVIVG01003660001, GSVIVG01014615001,
GSVIVG01003688001, GSVIVG01011100001, GSVIVG01023499001, GSVIVG01016123001, GSVIVG01007571001, GSVIVG01023583001, GSVIVG01025649001, GSVIVG01037491001, GSVIVG01025809001, GSVIVG01028895001, GSVIVG01015591001, GSVIVG01026351001, GSVIVG01037250001, GSVIVG01021950001, GSVIVG01024081001, GSVIVG01008835001, GSVIVG01016599001, GSVIVG01000521001, GSVIVG01029953001, GSVIVG01018047001, GSVIVG01023048001, GSVIVG01001078001, GSVIVG01015449001, GSVIVG01014673001, GSVIVG01032413001,
GSVIVG01013760001, GSVIVG01009697001, GSVIVG01011351001, GSVIVG01022096001, GSVIVG01004417001, GSVIVG01020503001, GSVIVG01027434001, GSVIVG01031605001, GSVIVG01014168001, GSVIVG01024683001, GSVIVG01018133001, GSVIVG01021873001, GSVIVG01031675001, GSVIVG01015028001, GSVIVG01017346001, GSVIVG01010480001, GSVIVG01007346001, GSVIVG01004711001, GSVIVG01001176001, GSVIVG01020174001, GSVIVG01025467001, GSVIVG01031201001, GSVIVG01035828001, GSVIVG01005878001, GSVIVG01007375001,
GSVIVG01011857001, GSVIVG01005634001, GSVIVG01035661001, GSVIVG01004951001, GSVIVG01025274001, GSVIVG01026852001, GSVIVG01010521001, GSVIVG01009891001, GSVIVG01004070001, GSVIVG01015781001, GSVIVG01012778001, GSVIVG01026586001, GSVIVG01011406001, GSVIVG01023783001, GSVIVG01029250001, GSVIVG01009686001, GSVIVG01009384001, GSVIVG01024554001, GSVIVG01015175001, GSVIVG01030174001, GSVIVG01031318001, GSVIVG01018742001, GSVIVG01012543001, GSVIVG01001179001, GSVIVG01036047001,
GSVIVG01022645001, GSVIVG01030007001, GSVIVG01030994001, GSVIVG01011872001, GSVIVG01035957001, GSVIVG01008398001, GSVIVG01001833001, GSVIVG01001850001, GSVIVG01009901001, GSVIVG01014353001, GSVIVG01003696001, GSVIVG01018930001, GSVIVG01034123001, GSVIVG01025173001, GSVIVG01022367001, GSVIVG01014307001, GSVIVG01005870001, GSVIVG01028293001, GSVIVG01020594001, GSVIVG01031449001, GSVIVG01000724001, GSVIVG01018669001, GSVIVG01028176001, GSVIVG01018781001, GSVIVG01019319001,
GSVIVG01033748001, GSVIVG01024713001, GSVIVG01025963001, GSVIVG01020873001, GSVIVG01012631001, GSVIVG01027698001, GSVIVG01009534001, GSVIVG01018390001, GSVIVG01020713001, GSVIVG01011140001, GSVIVG01023699001, GSVIVG01020602001, GSVIVG01019914001, GSVIVG01029402001, GSVIVG01028957001, GSVIVG01016362001, GSVIVG01011863001, GSVIVG01035371001, GSVIVG01007685001, GSVIVG01021615001, GSVIVG01031183001, GSVIVG01036886001, GSVIVG01023922001, GSVIVG01028129001, GSVIVG01017691001,
GSVIVG01031789001, GSVIVG01008793001, GSVIVG01037892001, GSVIVG01018323001, GSVIVG01024062001, GSVIVG01034075001, GSVIVG01035872001, GSVIVG01000227001, GSVIVG01009822001, GSVIVG01016852001, GSVIVG01021808001, GSVIVG01027579001, GSVIVG01003322001, GSVIVG01030403001, GSVIVG01037278001, GSVIVG01024670001, GSVIVG01008976001, GSVIVG01000587001, GSVIVG01020167001, GSVIVG01008676001, GSVIVG01011809001, GSVIVG01038046001, GSVIVG01011767001, GSVIVG01018878001, GSVIVG01022626001,
GSVIVG01020909001, GSVIVG01016847001, GSVIVG01016667001, GSVIVG01028668001, GSVIVG01024804001, GSVIVG01016533001, GSVIVG01037850001, GSVIVG01016971001, GSVIVG01017331001, GSVIVG01031441001, GSVIVG01012225001, GSVIVG01022111001, GSVIVG01027398001, GSVIVG01021153001, GSVIVG01033417001, GSVIVG01035671001, GSVIVG01033611001, GSVIVG01021301001, GSVIVG01031958001, GSVIVG01036146001, GSVIVG01012522001, GSVIVG01028394001, GSVIVG01001120001, GSVIVG01034776001, GSVIVG01011401001,
GSVIVG01012742001, GSVIVG01001638001, GSVIVG01004097001, GSVIVG01027580001, GSVIVG01009432001, GSVIVG01014405001, GSVIVG01016338001, GSVIVG01012736001, GSVIVG01015147001, GSVIVG01029252001, GSVIVG01017887001, GSVIVG01011087001, GSVIVG01000325001, GSVIVG01015432001, GSVIVG01004842001, GSVIVG01012712001, GSVIVG01009797001, GSVIVG01033841001, GSVIVG01025851001, GSVIVG01009706001, GSVIVG01008961001, GSVIVG01004073001, GSVIVG01011098001, GSVIVG01009845001, GSVIVG01037857001,
GSVIVG01027717001, GSVIVG01030813001, GSVIVG01015100001, GSVIVG01019771001, GSVIVG01018616001, GSVIVG01009612001, GSVIVG01003949001, GSVIVG01012249001, GSVIVG01017240001, GSVIVG01015103001, GSVIVG01023937001, GSVIVG01033508001, GSVIVG01010230001, GSVIVG01004000001, GSVIVG01032435001, GSVIVG01008639001, GSVIVG01012469001, GSVIVG01006027001, GSVIVG01023968001, GSVIVG01036499001, GSVIVG01027519001, GSVIVG01016424001, GSVIVG01035014001, GSVIVG01032462001, GSVIVG01035300001,
GSVIVG01019923001, GSVIVG01025852001, GSVIVG01008501001, GSVIVG01036387001, GSVIVG01036262001, GSVIVG01011710001, GSVIVG01014338001, GSVIVG01029749001, GSVIVG01014326001, GSVIVG01027429001, GSVIVG01018827001, GSVIVG01022807001, GSVIVG01009087001, GSVIVG01021186001, GSVIVG01016464001, GSVIVG01033062001, GSVIVG01024485001, GSVIVG01028366001, GSVIVG01009983001, GSVIVG01025246001, GSVIVG01018920001, GSVIVG01014022001, GSVIVG01017330001, GSVIVG01005082001, GSVIVG01033017001,
GSVIVG01035547001, GSVIVG01035118001, GSVIVG01025776001, GSVIVG01012859001, GSVIVG01012463001, GSVIVG01008677001, GSVIVG01038714001, GSVIVG01008510001, GSVIVG01011139001, GSVIVG01017623001, GSVIVG01031443001, GSVIVG01038795001, GSVIVG01009715001, GSVIVG01004251001, GSVIVG01038589001, GSVIVG01020749001, GSVIVG01033764001, GSVIVG01008862001, GSVIVG01012666001, GSVIVG01022446001, GSVIVG01015317001, GSVIVG01028018001, GSVIVG01011217001, GSVIVG01035633001, GSVIVG01008863001,
GSVIVG01015037001, GSVIVG01000721001, GSVIVG01005935001, GSVIVG01008975001, GSVIVG01009480001, GSVIVG01031776001, GSVIVG01013241001, GSVIVG01033650001, GSVIVG01037118001, GSVIVG01021188001, GSVIVG01024812001, GSVIVG01001843001, GSVIVG01027910001, GSVIVG01034835001, GSVIVG01037982001, GSVIVG01037671001, GSVIVG01035541001, GSVIVG01023852001, GSVIVG01035908001, GSVIVG01028879001, GSVIVG01012567001, GSVIVG01025552001, GSVIVG01033833001, GSVIVG01032643001, GSVIVG01030133001,
GSVIVG01025341001, GSVIVG01028940001, GSVIVG01009796001, GSVIVG01026248001, GSVIVG01002020001, GSVIVG01005219001, GSVIVG01013285001, GSVIVG01003178001, GSVIVG01032336001, GSVIVG01006304001, GSVIVG01031336001, GSVIVG01016238001, GSVIVG01003172001, GSVIVG01028906001, GSVIVG01003677001, GSVIVG01017925001, GSVIVG01017324001, GSVIVG01022436001, GSVIVG01015946001, GSVIVG01032412001, GSVIVG01029257001, GSVIVG01025602001, GSVIVG01036114001, GSVIVG01031026001, GSVIVG01022447001,
GSVIVG01010181001, GSVIVG01020562001, GSVIVG01009447001, GSVIVG01025394001, GSVIVG01014296001, GSVIVG01035035001, GSVIVG01030842001, GSVIVG01030286001, GSVIVG01006041001, GSVIVG01034173001, GSVIVG01016175001, GSVIVG01029120001, GSVIVG01034613001, GSVIVG01022199001, GSVIVG01032197001, GSVIVG01009742001, GSVIVG01022862001, GSVIVG01024750001, GSVIVG01036703001, GSVIVG01020175001, GSVIVG01011661001, GSVIVG01027351001, GSVIVG01025604001, GSVIVG01004567001, GSVIVG01021582001,
GSVIVG01010204001, GSVIVG01038192001, GSVIVG01008397001, GSVIVG01024480001, GSVIVG01000538001, GSVIVG01035095001, GSVIVG01013067001, GSVIVG01033471001, GSVIVG01013528001, GSVIVG01010747001, GSVIVG01007885001, GSVIVG01008765001, GSVIVG01029319001, GSVIVG01018663001, GSVIVG01018754001, GSVIVG01005103001, GSVIVG01009428001, GSVIVG01005209001, GSVIVG01021089001, GSVIVG01001315001, GSVIVG01019952001, GSVIVG01028548001, GSVIVG01010619001, GSVIVG01023824001, GSVIVG01001039001,
GSVIVG01012980001, GSVIVG01012686001, GSVIVG01018629001, GSVIVG01035036001, GSVIVG01009561001, GSVIVG01025807001, GSVIVG01028015001, GSVIVG01012817001, GSVIVG01024330001, GSVIVG01027919001, GSVIVG01031890001, GSVIVG01015755001, GSVIVG01003435001, GSVIVG01010790001, GSVIVG01016561001, GSVIVG01028125001, GSVIVG01038080001, GSVIVG01034077001, GSVIVG01007810001, GSVIVG01012051001, GSVIVG01008852001, GSVIVG01002201001, GSVIVG01018343001, GSVIVG01037052001, GSVIVG01033529001,
GSVIVG01008187001, GSVIVG01021150001, GSVIVG01026080001, GSVIVG01028698001, GSVIVG01012926001, GSVIVG01003298001, GSVIVG01036445001, GSVIVG01013173001, GSVIVG01033505001, GSVIVG01036578001, GSVIVG01034814001, GSVIVG01033145001, GSVIVG01020584001, GSVIVG01016063001, GSVIVG01034936001, GSVIVG01018103001, GSVIVG01026513001, GSVIVG01022074001, GSVIVG01011273001, GSVIVG01030757001, GSVIVG01030428001, GSVIVG01030626001, GSVIVG01019293001, GSVIVG01014708001, GSVIVG01013268001,
GSVIVG01030494001, GSVIVG01009810001, GSVIVG01024674001, GSVIVG01030509001, GSVIVG01009832001, GSVIVG01011043001, GSVIVG01033753001, GSVIVG01027620001, GSVIVG01010033001, GSVIVG01007976001, GSVIVG01033550001, GSVIVG01023263001, GSVIVG01027701001, GSVIVG01012227001, GSVIVG01034162001, GSVIVG01017995001, GSVIVG01033755001, GSVIVG01009948001, GSVIVG01019892001, GSVIVG01008668001, GSVIVG01014413001, GSVIVG01016666001, GSVIVG01009907001, GSVIVG01028311001, GSVIVG01003141001,
GSVIVG01034114001, GSVIVG01037267001, GSVIVG01031755001, GSVIVG01016076001, GSVIVG01022804001, GSVIVG01015308001, GSVIVG01025158001, GSVIVG01030132001, GSVIVG01032644001, GSVIVG01019583001, GSVIVG01009996001, GSVIVG01026220001, GSVIVG01011149001, GSVIVG01029563001, GSVIVG01000212001, GSVIVG01020027001, GSVIVG01033098001, GSVIVG01015431001, GSVIVG01014604001, GSVIVG01036071001, GSVIVG01009121001, GSVIVG01009914001, GSVIVG01036412001, GSVIVG01008317001, GSVIVG01024264001,
GSVIVG01030085001, GSVIVG01020306001, GSVIVG01017682001, GSVIVG01032959001, GSVIVG01014135001, GSVIVG01025695001, GSVIVG01009904001, GSVIVG01003762001, GSVIVG01025036001, GSVIVG01009021001, GSVIVG01029978001, GSVIVG01014304001, GSVIVG01002377001, GSVIVG01013040001, GSVIVG01025733001, GSVIVG01025781001, GSVIVG01000669001, GSVIVG01031138001, GSVIVG01031828001, GSVIVG01013169001, GSVIVG01015277001, GSVIVG01010628001, GSVIVG01031471001, GSVIVG01016194001, GSVIVG01009786001,
GSVIVG01010027001, GSVIVG01038643001, GSVIVG01026050001, GSVIVG01015248001, GSVIVG01028157001, GSVIVG01001284001, GSVIVG01029543001, GSVIVG01033053001, GSVIVG01015410001, GSVIVG01011754001, GSVIVG01020011001, GSVIVG01033376001, GSVIVG01018448001, GSVIVG01015303001, GSVIVG01001121001, GSVIVG01036725001, GSVIVG01030708001, GSVIVG01014571001, GSVIVG01031410001, GSVIVG01011171001, GSVIVG01024910001, GSVIVG01018158001, GSVIVG01028482001, GSVIVG01008898001, GSVIVG01015789001,
GSVIVG01027643001, GSVIVG01035021001, GSVIVG01036076001, GSVIVG01026149001, GSVIVG01032902001, GSVIVG01013133001, GSVIVG01013164001, GSVIVG01018743001, GSVIVG01013499001, GSVIVG01013411001, GSVIVG01033751001, GSVIVG01010746001, GSVIVG01026720001, GSVIVG01019375001, GSVIVG01005081001, GSVIVG01038557001, GSVIVG01038145001, GSVIVG01031419001, GSVIVG01011740001, GSVIVG01015238001, GSVIVG01021832001, GSVIVG01010378001, GSVIVG01011165001, GSVIVG01019275001, GSVIVG01031010001,
GSVIVG01038203001, GSVIVG01004102001, GSVIVG01015754001, GSVIVG01036634001, GSVIVG01016616001, GSVIVG01035034001, GSVIVG01024938001, GSVIVG01022947001, GSVIVG01030577001, GSVIVG01021495001, GSVIVG01027792001, GSVIVG01028919001, GSVIVG01035144001, GSVIVG01037173001, GSVIVG01008083001, GSVIVG01021855001, GSVIVG01007953001, GSVIVG01023651001, GSVIVG01030943001, GSVIVG01020846001, GSVIVG01022158001, GSVIVG01020407001, GSVIVG01024609001, GSVIVG01037415001, GSVIVG01029057001,
GSVIVG01003474001, GSVIVG01000554001, GSVIVG01014295001, GSVIVG01016476001, GSVIVG01013669001, GSVIVG01000440001, GSVIVG01018205001, GSVIVG01009565001, GSVIVG01011819001, GSVIVG01012890001, GSVIVG01013231001, GSVIVG01015119001, GSVIVG01020686001, GSVIVG01028948001, GSVIVG01012047001, GSVIVG01035320001, GSVIVG01014403001, GSVIVG01003443001, GSVIVG01033394001, GSVIVG01012718001, GSVIVG01032937001, GSVIVG01032464001, GSVIVG01036668001, GSVIVG01015269001, GSVIVG01004634001,
GSVIVG01025993001, GSVIVG01037791001, GSVIVG01024651001, GSVIVG01034017001, GSVIVG01036599001, GSVIVG01038745001, GSVIVG01011587001, GSVIVG01024854001, GSVIVG01012243001, GSVIVG01011054001, GSVIVG01012140001, GSVIVG01030786001, GSVIVG01025642001, GSVIVG01034044001
